A KEGG organism pathway
Organism: Nisaea acidiphila (Prokaryotes > Bacteria > Alphaproteobacteria > Nisaea)
Genes are placed on KEGG's reference pathway by orthology. The organism may not use every step.

[Reactions]
- L-Asparagine => L-Aspartate. L-Asparagine + H2O <=> L-Aspartate + Ammonia (R00485, EC 3.5.1.1). Catalysed by L-asparaginase: NUH88_16450.
- 3-Cyano-L-alanine => gamma-Glutamyl-beta-cyanoalanine. 3-Cyano-L-alanine + L-Glutamate <=> gamma-Glutamyl-beta-cyanoalanine + H2O (R03970, EC 2.3.2.2). Catalysed by gamma-glutamyltranspeptidase / glutathione hydrolase: ggt (NUH88_02655), NUH88_05850, NUH88_06830, ggt (NUH88_20990).
- 3-Aminopropiononitrile => gamma-Glutamyl-beta-aminopropiononitrile. 3-Aminopropiononitrile + L-Glutamate <=> gamma-Glutamyl-beta-aminopropiononitrile + H2O (R03971, EC 2.3.2.2). Catalysed by gamma-glutamyltranspeptidase / glutathione hydrolase: ggt, NUH88_05850, NUH88_06830.
- Glycine <=> L-Serine. 5,10-Methylenetetrahydrofolate + Glycine + H2O <=> Tetrahydrofolate + L-Serine (R00945, EC 2.1.2.1). Catalysed by glycine hydroxymethyltransferase: NUH88_00735.

Name of this pathway: Cyanoamino acid metabolism - Nisaea acidiphila
KEGG pathway naci00460
Class: Metabolism > Metabolism of other amino acids
